Organism: Sequoiadendron giganteum
Source: MapMan bin assignment (PLAZA 5.0)

Genes assigned to this bin (2):
- SEGI_18042
- SEGI_35526

MapMan bin: Cytoskeleton organisation > microtubular network > microtubule Tubulin heterodimer formation > gamma-Tubulin Ring Complex (gamma-TuRC) > component GCP6
Identifier: 20.1.2.1.6
Parent bin: Cytoskeleton organisation > microtubular network > microtubule Tubulin heterodimer formation > gamma-Tubulin Ring Complex (gamma-TuRC)
